LPS lipid A biosynthesis in Microbulbifer marinus

Class: Bacterial outer membrane biogenesis. Proteins placed by automatic annotation (unreviewed entries).

Member: glucosamine-1-phosphate N-acetyltransferase (EC 2.3.1.157); UDP-N-acetylglucosamine diphosphorylase (EC 2.7.7.23). Genes: glmU (SAMN05216562_2125, A0A1H3Z1R1)
  alpha-D-glucosamine 1-phosphate + acetyl-CoA = N-acetyl-alpha-D-glucosamine 1-phosphate + CoA + H(+) [RHEA:13725]
  N-acetyl-alpha-D-glucosamine 1-phosphate + UTP + H(+) = UDP-N-acetyl-alpha-D-glucosamine + diphosphate [RHEA:13509]
Member: UDP-3-O-(3-hydroxymyristoyl)glucosamine N-acyltransferase (EC 2.3.1.191). Genes: lpxD (SAMN05216562_0997, A0A1H3WNM1)
  a UDP-3-O-[(3R)-3-hydroxyacyl]-alpha-D-glucosamine + a (3R)-hydroxyacyl-[ACP] = a UDP-2-N,3-O-bis[(3R)-3-hydroxyacyl]-alpha-D-glucosamine + holo-[ACP] + H(+) [RHEA:53836]
Member: lipid-A-disaccharide synthase (EC 2.4.1.182). Genes: lpxB (SAMN05216562_0994, A0A1H3WNZ5)
  a lipid X + a UDP-2-N,3-O-bis[(3R)-3-hydroxyacyl]-alpha-D-glucosamine = a lipid A disaccharide + UDP + H(+) [RHEA:67828]
